Organism: Brassica rapa
Source: PlantRegMap (part 1 of 5)

Genes with the motif in their promoter (8988):
LOC103853344, LOC103838479, LOC103838517, LOC103838558, LOC103832515, LOC103844121, LOC103834871, LOC103868217, LOC103841772, LOC103852055, LOC103858977, LOC103847038, LOC103846290, LOC103853644, LOC103866766, LOC103855590, LOC103873966, LOC103867601, LOC103874907, LOC103866983, LOC103852653, LOC103835348, LOC103835318, LOC103861015, LOC103829468,
LOC103851838, LOC103839609, LOC103868295, LOC103834077, LOC103859281, LOC103872168, LOC103828524, LOC103856550, LOC103840535, LOC103863279, LOC103863991, LOC103850625, LOC103827547, LOC103851367, LOC103837080, LOC103834790, LOC103863339, LOC103840781, LOC103851275, LOC103874207, LOC103857804, LOC103833869, LOC103839050, TRNAF-GAA, LOC103857961,
LOC103830911, LOC103859402, LOC103868100, LOC103862210, LOC103832508, LOC103849439, LOC103852053, LOC103866419, LOC103857936, LOC103829382, LOC103844804, LOC103833620, LOC103841921, LOC103830363, LOC103860222, LOC103837288, LOC103852780, LOC103871047, LOC103861022, LOC103859252, LOC103869803, LOC103862816, LOC103873854, LOC103861035, LOC103856690,
LOC103874085, LOC103871621, LOC103828692, LOC103869917, LOC103831178, LOC103865813, LOC103874560, LOC103843216, LOC103830775, LOC103874214, LOC103850536, LOC103837637, LOC103859700, LOC103874391, LOC103864207, LOC103852152, LOC103837040, LOC103852103, LOC103863308, LOC103836617, LOC103835750, LOC103870155, LOC103864195, LOC103860251, LOC103870624,
LOC103865766, LOC103840807, LOC103857585, LOC103845847, LOC103852319, LOC103829052, LOC103842092, LOC103865953, LOC103871348, LOC103830682, LOC103830384, LOC103848775, LOC103833292, LOC103849461, LOC103844406, LOC103864114, LOC103832869, LOC103846392, LOC103867476, LOC103861573, LOC103860683, LOC103848970, LOC103845863, LOC103856917, LOC103869706,
LOC103843808, LOC103859874, LOC103874510, LOC103833874, LOC103836794, LOC103858262, LOC103864532, LOC103835060, LOC103836739, LOC103831993, LOC103854611, LOC103866865, LOC103843584, LOC103872810, LOC103852507, LOC103842846, LOC103854399, LOC103829071, LOC103843331, LOC103868431, LOC103860774, LOC103857558, LOC103850685, LOC103858801, LOC103866418,
LOC103830201, LOC103872876, LOC103835770, LOC103838277, LOC103858109, LOC103843915, LOC103866122, LOC103845121, LOC103836922, LOC103831497, LOC103836404, LOC103851073, LOC103869221, LOC103852388, LOC103832503, LOC103865635, LOC103851763, LOC103835364, LOC103861794, LOC103850475, LOC103843413, LOC103875397, LOC103844672, LOC103835158, LOC103849898,
LOC103842578, LOC103830250, LOC103844712, LOC103843270, LOC103845289, LOC103841383, LOC103861859, LOC103864833, LOC103874197, LOC103867962, LOC103868929, LOC103847881, LOC103841201, LOC103833134, LOC103828671, LOC103842697, LOC103869160, LOC103874469, LOC103858922, LOC103836609, LOC103838620, LOC103855498, LOC103843747, LOC103827915, LOC103855257,
LOC103830499, LOC103848075, LOC103830132, LOC103861929, LOC103834931, LOC103843088, LOC103853358, LOC103856623, LOC103851078, LOC103852110, LOC103844780, LOC103870404, LOC103854129, LOC103859136, LOC103827554, LOC103838761, LOC103846622, LOC103871698, LOC103855533, LOC103854918, LOC103864097, LOC103831536, LOC103869088, LOC103855338, LOC103839334,
LOC103832697, LOC103843974, LOC103864039, LOC103828978, LOC103854971, LOC103862404, LOC103868620, LOC103865459, LOC103849562, LOC103868390, LOC103842439, LOC103859577, LOC103872500, LOC103837223, LOC103844746, LOC103857225, LOC103864906, LOC103847844, LOC103867701, LOC103868920, LOC103843145, LOC103869470, LOC103855007, LOC103834157, LOC103843830,
LOC103836877, LOC103850709, LOC103853245, LOC103864861, LOC103873560, LOC103861855, LOC103847474, LOC103845006, LOC103846870, LOC103870374, LOC103865563, LOC103854165, LOC103856553, LOC103249148, LOC103834662, LOC103857643, LOC103829638, LOC103854509, LOC103858873, LOC103831050, LOC103827649, LOC103854845, LOC103829661, LOC103850715, LOC103866693,
LOC103850399, LOC103866159, LOC103829761, LOC103871044, LOC103836158, LOC103852356, LOC103839655, LOC103868182, LOC103868219, LOC103828974, LOC103840254, LOC103861468, LOC103858760, LOC103839656, LOC103842893, LOC103827656, LOC103828359, LOC103836731, LOC103842935, LOC103860920, LOC103838955, LOC103831942, LOC103827540, LOC103875076, LOC103841721,
LOC103860195, LOC103859734, LOC103862491, LOC103840856, LOC103858827, LOC103870424, LOC103846485, LOC103852260, LOC103849382, LOC103843457, LOC103835600, LOC103842584, LOC103829291, LOC103858246, LOC103861619, LOC103862903, LOC103863616, LOC103862788, LOC103828939, LOC103855419, LOC103863589, LOC103846880, LOC103875401, LOC103863446, LOC103836071,
LOC103830596, LOC103833781, LOC103869194, LOC103867549, LOC103855819, LOC103830431, LOC103874971, LOC103855596, LOC103858908, LOC103852572, LOC103841118, LOC103867441, LOC103843054, LOC103840204, LOC103873971, LOC103839758, LOC103862799, LOC103844271, LOC103871962, LOC103832446, LOC103827609, LOC103865946, LOC103866032, LOC103839002, LOC103853511,
LOC103858210, LOC103839869, LOC103846423, LOC103829878, LOC103866354, LOC103830503, LOC103831574, LOC103860592, LOC103859021, LOC103828154, LOC103862873, LOC103832786, LOC103843901, LOC103860389, LOC103852801, LOC103839057, LOC103856038, LOC103832298, LOC103856010, LOC103837611, LOC103857987, LOC103833758, LOC103834080, LOC103857275, LOC103868408,
LOC103862735, LOC103835491, LOC103860853, LOC103834386, LOC103855883, LOC103846830, LOC103854572, LOC103840947, LOC103829359, LOC103846797, LOC103849034, LOC103874481, LOC103845023, LOC103853269, LOC103868666, LOC103845824, LOC103842916, LOC103843536, LOC103830982, LOC103830239, LOC103831701, LOC103872904, LOC103831945, LOC103841064, LOC103867729,
LOC103872540, LOC103838732, LOC103873975, LOC103837997, LOC103852155, LOC103863791, LOC103838629, LOC103857980, LOC103873838, LOC103843104, LOC103856896, LOC103853722, LOC103857952, LOC103839114, LOC103847487, LOC103851723, LOC103855394, LOC103858038, LOC103851408, LOC103872871, LOC103831210, LOC103869465, LOC103872423, LOC103867680, LOC103864167,
LOC103856525, LOC103831562, LOC103851098, LOC103845062, LOC103842140, LOC103852413, LOC103859523, LOC103868810, LOC103842056, LOC103844563, LOC103866529, LOC103871242, LOC103828452, LOC103862369, LOC103859233, LOC103834906, LOC103828437, LOC103849395, LOC103845033, LOC103836113, LOC103834497, LOC103829129, LOC103849994, LOC103858614, LOC103845459,
LOC103833820, LOC103862158, LOC103828642, LOC103839465, LOC103845415, LOC103870949, LOC103865956, LOC103858514, LOC103853335, LOC103867911, LOC103854496, LOC103870789, LOC103861517, LOC103847765, LOC103866053, LOC103829658, LOC103854143, LOC103846562, LOC103842619, LOC103852253, LOC103850147, LOC103835250, LOC103850149, LOC103842156, LOC103850469,
LOC103856323, LOC103851342, LOC103838570, LOC103833412, LOC103861398, LOC103840683, LOC103872798, LOC103857060, LOC103871399, LOC103846076, LOC103854780, LOC103828433, LOC103870224, LOC103842015, LOC103870364, LOC103829490, LOC103853904, LOC103870851, LOC103875434, LOC103834406, LOC103832983, LOC103851118, LOC103855837, LOC103840540, LOC103838005,
LOC103828281, LOC103834566, LOC103872593, LOC103852695, LOC103867907, LOC103874025, LOC103861109, LOC103868907, LOC103832125, LOC103854162, LOC103839998, LOC103837718, LOC103850004, LOC103834708, LOC103830381, LOC103869943, LOC103871726, LOC103860727, LOC103875291, LOC103867527, LOC103840153, LOC103841819, LOC103831072, LOC103854247, LOC103873091,
LOC103873112, LOC103855013, LOC103863646, LOC103834254, LOC103835893, LOC103832458, LOC103852865, LOC103840693, LOC103837768, LOC103828163, LOC103870116, LOC103864768, LOC103858867, LOC103865189, LOC103833124, LOC103873636, LOC103866259, LOC103854341, LOC103859505, LOC103853662, LOC103843014, LOC103830858, LOC103855506, LOC103840736, LOC103866098,
LOC103863809, LOC103871725, LOC103864177, LOC103858370, LOC103845321, LOC103843333, LOC103873396, LOC103829647, LOC103847792, LOC103845735, LOC103856759, LOC103839121, LOC103852358, LOC103829605, LOC103863248, LOC103869944, LOC103835373, LOC103867452, LOC103837273, LOC103837431, LOC103829776, LOC103874610, LOC103827516, LOC103838227, LOC103871324,
LOC103836666, LOC103852710, LOC103838435, LOC103847059, LOC103841537, LOC103865152, LOC103855514, LOC103852888, LOC103828251, LOC103860022, LOC103855408, LOC103852862, LOC103840449, LOC103851068, LOC103864233, LOC103834356, LOC103864745, LOC103853987, LOC103861743, LOC103833573, LOC103857444, LOC103872250, LOC103847565, LOC103862209, LOC103870640,
LOC103863043, LOC103840101, LOC103842675, LOC103850691, LOC103860591, LOC103873063, LOC103835593, LOC103844330, LOC103853792, LOC103859953, LOC103858387, LOC103856600, LOC103869015, LOC103835885, LOC103856903, LOC103856560, LOC103851386, LOC103858146, LOC103835789, LOC103865568, LOC103844713, LOC103859735, LOC103866746, LOC103861521, LOC103827730,
LOC103857791, LOC103854300, LOC103862622, LOC103853205, LOC103865325, LOC103855504, LOC103847486, LOC103847434, LOC103870658, LOC103855962, LOC103841966, LOC103858769, LOC103846276, LOC103857221, LOC103845564, LOC103831175, LOC103849458, LOC103867934, LOC103861935, LOC103831448, LOC103831621, LOC103842472, LOC103852141, LOC103856686, LOC103828173,
LOC103836787, LOC103840036, LOC103873591, LOC103871928, LOC103859043, LOC103869664, LOC103828707, LOC103862118, LOC103845526, LOC103870914, LOC103833985, LOC103850420, LOC103831209, LOC103840005, LOC103874983, LOC103833550, LOC103848021, LOC103873627, LOC103841243, LOC103851944, LOC103855886, LOC103841873, LOC103858401, LOC103872524, LOC103872353,
LOC103870573, LOC103839821, LOC103859555, LOC103859986, LOC103872828, LOC103835128, LOC103837815, LOC103861679, LOC103853989, LOC103857196, LOC103848851, LOC103841000, LOC103834737, LOC103829437, LOC103833920, LOC103852849, LOC103837677, LOC103837344, LOC103851524, LOC103838051, LOC103874705, LOC103844340, LOC103832152, LOC103844731, LOC103841912,
LOC103838035, LOC103858118, LOC103863209, LOC103865077, LOC103861803, LOC103841263, LOC103870279, LOC103848546, LOC103874092, LOC103830713, LOC103859342, LOC103836611, LOC103828460, LOC103853547, LOC103847607, LOC103845852, LOC103837091, LOC103847381, LOC103865998, LOC103839030, LOC103865375, LOC103839803, LOC103859866, LOC103863756, LOC103833000,
LOC103850454, LOC103848856, LOC103837022, LOC103869130, LOC103841033, LOC103854432, LOC103867592, LOC103864068, LOC103838571, LOC103844602, LOC103831890, LOC103843777, LOC103834066, LOC103829545, LOC103857985, LOC103867200, LOC103850540, LOC103845316, LOC103834521, LOC103874429, LOC103838102, LOC103851159, LOC103863153, LOC103874427, LOC103874246,
LOC103869253, LOC103863136, LOC103862703, LOC103841547, LOC103869168, LOC103830103, LOC103871298, LOC103865144, LOC103849026, LOC103836103, LOC103859575, LOC103864677, LOC103857958, LOC103864335, LOC103864420, LOC103828254, LOC103856706, LOC103845183, LOC103839942, LOC103857816, LOC103829567, LOC103868895, LOC103834027, LOC103845703, LOC103834483,
LOC103862251, LOC103829552, LOC103851304, LOC103861434, LOC103858033, LOC103839642, LOC103867541, LOC103831832, LOC103854718, LOC103855321, LOC103827917, LOC103843678, LOC103833921, LOC103846022, LOC103850529, LOC103861824, LOC103868448, LOC103839066, LOC103832753, LOC103851741, LOC103853364, LOC103870174, LOC103834294, LOC103870638, LOC103858896,
LOC103855554, LOC103837142, LOC103849528, LOC103831034, LOC103873684, LOC103844159, LOC103864276, LOC103862438, LOC103864988, TRNAK-CUU, LOC103853097, LOC103853188, LOC103845719, LOC103846968, LOC103834145, LOC103858855, LOC103835422, LOC103843944, LOC103836798, LOC103846807, LOC103842644, LOC103828949, LOC103862394, LOC103858699, LOC103858287,
LOC103873988, LOC103843599, LOC103836424, LOC103853743, LOC103864286, LOC103860981, LOC103847289, LOC103858478, LOC103848482, LOC103860296, LOC103862519, LOC103856596, LOC103862371, LOC103869740, LOC103863194, LOC103839203, LOC103832342, LOC103850112, LOC103859548, LOC103860855, LOC103870687, LOC103828396, LOC103845524, LOC103861968, LOC103853546,
LOC103856911, LOC103866253, LOC103830422, LOC103830762, LOC103868965, TRNAS-CGA, LOC103862185, LOC103835941, LOC103856035, LOC103875177, LOC103837683, LOC103867829, LOC103871340, LOC103854209, LOC103832853, LOC103839879, LOC103831040, LOC103844555, LOC103847488, LOC103829348, LOC103856133, LOC103828771, LOC103871961, LOC103851906, LOC103831627,
LOC103863087, LOC103855476, LOC103871963, LOC103855786, LOC103869674, LOC103850654, LOC103867470, LOC103858513, LOC103848170, LOC103840756, LOC103856916, LOC103834516, LOC103869312, LOC103834211, LOC103866065, LOC103854458, LOC103858202, LOC103867514, LOC103842486, LOC103859247, LOC103834894, LOC103869985, LOC103868148, LOC103833107, LOC103871814,
LOC103837199, LOC103830705, LOC103830023, LOC103836427, LOC103874518, LOC103869011, LOC103864959, LOC103854762, LOC103863496, LOC103855070, LOC103850375, LOC103847566, LOC103872616, LOC103869425, LOC103854064, LOC103843321, LOC103832884, LOC103852676, LOC103872901, LOC103835569, LOC103836679, LOC103867890, LOC103837560, LOC103848347, LOC103842860,
LOC103831123, LOC103869505, LOC103850985, LOC103836060, LOC103851700, LOC103873892, LOC103865733, LOC103846052, LOC103863669, LOC103845913, LOC103836218, LOC103863072, LOC103859587, LOC103860187, LOC103829959, LOC103850958, LOC103872957, LOC103840640, LOC103850211, LOC103864031, LOC103831159, LOC103832831, LOC103831311, LOC103841353, LOC103858420,
LOC103852303, LOC103873371, LOC103839858, LOC103845223, LOC103833006, LOC103853093, LOC103867315, LOC103838138, LOC103843472, LOC103845003, LOC103864943, LOC103851734, LOC103832322, LOC103853243, LOC103833815, LOC103841223, LOC103838541, LOC103871739, LOC103872763, LOC103841280, LOC103834549, LOC103834213, LOC103866642, LOC103844637, LOC103830933,
LOC103850916, LOC103864787, LOC103869167, LOC103831370, LOC103831910, LOC103837703, LOC103873578, LOC103844863, LOC103832268, LOC103829672, LOC103842238, LOC103868174, LOC103871325, LOC103853601, LOC103874817, LOC103855982, LOC103844418, LOC103861064, LOC103872472, LOC103873889, LOC103845899, LOC103867044, LOC103859189, LOC103873557, LOC103866240,
LOC103854964, LOC103845087, LOC103865488, LOC103830049, LOC103870133, LOC103850746, LOC103848815, LOC103848521, LOC103846108, LOC103832035, LOC103853980, LOC103859299, LOC103871742, LOC103833466, LOC103848182, LOC103838857, LOC103846932, LOC103873855, LOC103859026, LOC103853764, LOC103843330, LOC103869424, LOC103831638, LOC103836432, LOC103827633,
LOC103866935, LOC103861311, LOC103864241, LOC103836462, LOC103861908, LOC103840438, LOC103827532, LOC103860553, LOC103833966, LOC103871184, LOC103846000, LOC103841804, LOC103837283, LOC103856609, LOC103833158, LOC103841768, LOC103854049, LOC103865449, LOC103865591, LOC103841940, LOC103865961, LOC103838449, LOC103872529, LOC103828071, LOC103843844,
LOC103864081, LOC103870895, LOC103853185, LOC103836438, TRNAQ-UUG, LOC103830284, LOC103839852, LOC103865651, LOC103827967, LOC103869003, LOC103860320, LOC103874088, LOC103843260, LOC103840622, LOC103831481, LOC103846450, LOC103848854, LOC103874843, LOC103873490, LOC103858985, LOC103850229, LOC103846843, LOC103871649, LOC103870685, LOC103869064,
LOC103852605, LOC103844134, LOC103850905, LOC103857732, LOC103872169, LOC103835798, LOC103837001, LOC103875061, LOC103842544, LOC103846220, LOC103829723, LOC103867353, LOC103873567, LOC103836461, LOC103861905, LOC103871429, LOC103829073, LOC103858385, LOC103828669, LOC103858830, LOC103834755, LOC103856846, LOC103846888, LOC103846894, LOC103870233,
LOC103836463, LOC103837079, LOC103827699, LOC103870909, LOC103874482, LOC103868838, LOC103854265, LOC103856051, LOC103852686, LOC103830547, LOC103866871, LOC103862554, LOC103850768, LOC103872938, LOC103830891, LOC103855375, LOC103869211, LOC103863706, LOC103854731, LOC103836205, LOC103847696, LOC103830879, LOC103867182, LOC103828021, LOC103832506,
LOC103872584, LOC103873722, LOC103866783, LOC103832454, LOC103855253, LOC103859799, LOC103845748, LOC103860416, LOC103872539, LOC103847684, LOC103860585, LOC103828802, LOC103839484, LOC103830370, LOC103839051, LOC103844643, LOC103868318, LOC103841949, LOC103846947, LOC103859396, LOC103860284, LOC103855355, LOC103862513, LOC103842303, LOC103851707,
LOC103834067, LOC103851540, LOC103856452, LOC103848053, LOC103866129, LOC103871843, LOC103861053, LOC103862565, LOC103854493, LOC103869640, LOC103846931, LOC103859757, LOC103855286, LOC103830698, LOC103869772, LOC103832621, LOC103851234, LOC103865795, LOC103868724, LOC103857383, LOC103863882, LOC103869570, LOC103843786, LOC103854589, LOC103857029,
LOC103837791, LOC103847797, LOC103843262, LOC103845213, LOC103853146, LOC103871465, LOC103853091, LOC103849981, LOC103861330, LOC103848984, LOC103852143, LOC103871176, LOC103841069, LOC103852429, LOC103861289, LOC103828595, LOC103836693, LOC103842562, LOC103860362, LOC103873098, LOC103837810, LOC103830859, LOC103863533, LOC103851521, LOC103867102,
LOC103828240, LOC103840618, LOC103874137, LOC103866196, LOC103836591, LOC103858282, LOC103830624, LOC103841245, LOC103863083, LOC103845527, LOC103874770, LOC103858235, LOC103842961, LOC103841420, LOC103868796, LOC103870731, LOC103870247, LOC103840395, LOC103861106, LOC103848489, LOC103860651, LOC103864553, LOC103855012, LOC103870317, LOC103873458,
LOC103843557, LOC103841013, LOC103853851, LOC103853401, LOC103833899, LOC103858856, LOC103874784, TRNAP-CGG, LOC103831122, LOC103829960, LOC103862091, LOC103838918, LOC103841810, LOC103844292, LOC103828105, LOC103829995, LOC103828062, LOC103827736, LOC103828792, LOC103859579, LOC103872358, LOC103866547, LOC103841507, LOC103875018, LOC103836555,
LOC103872258, LOC103863558, LOC103831919, LOC103852427, LOC103868371, LOC103828615, LOC103863996, LOC103841170, LOC103829597, LOC103848826, LOC103856000, LOC103855776, LOC103838597, LOC103862783, LOC103843349, LOC103857992, LOC103831030, LOC103869882, LOC103852290, LOC103843871, LOC103836568, LOC103868653, LOC103854447, LOC103852872, LOC103866100,
LOC103844071, LOC103855745, LOC103831060, LOC103834743, LOC103850272, LOC103861931, LOC103873210, LOC103858197, LOC103833262, LOC103827580, LOC103853630, LOC103853899, LOC103852753, LOC103846176, LOC103870813, LOC103865897, LOC103856750, LOC103861388, LOC103871156, LOC103837796, LOC103858270, LOC103830657, LOC103836884, LOC103855713, LOC103839330,
LOC103831318, LOC103834419, LOC103862535, LOC103865737, LOC103857290, LOC103842838, LOC103854526, LOC103872338, LOC103858204, LOC103851958, TRNAW-CCA, LOC103861293, LOC103848547, LOC103855862, LOC103853667, LOC103872283, LOC103860519, LOC103872151, LOC103856214, LOC103843282, LOC103849561, LOC103840375, LOC103859603, LOC103828563, LOC103855262,
LOC103844041, LOC103859990, LOC103852587, LOC103872449, LOC103857111, LOC103866716, LOC103843255, LOC103863481, LOC103870594, LOC103848721, LOC103831571, LOC103850129, LOC103828996, LOC103874715, LOC103839885, LOC103861766, LOC103870283, LOC103873644, LOC103846929, LOC103849024, LOC103866307, LOC103864849, LOC103853381, LOC103854639, LOC103839419,
LOC103831927, LOC103860420, LOC103840398, LOC103834031, LOC103854285, LOC103844736, LOC103850798, LOC103843442, LOC103864746, LOC103843972, LOC103840674, LOC103853178, LOC103837408, LOC103249159, LOC103849423, LOC103838146, LOC103862459, LOC103870101, LOC103827781, LOC103862383, LOC103830646, LOC103866830, LOC103867932, LOC103843580, LOC103869765,
LOC103845261, LOC103841496, LOC103855232, LOC103854727, LOC103844400, LOC103837003, LOC103830578, LOC103833004, LOC103853288, LOC103830438, LOC103830347, LOC103846026, LOC103861003, LOC103828352, LOC103851828, LOC103854076, LOC103858213, LOC103852411, LOC103835617, LOC103850532, LOC103845358, LOC103854286, LOC103862674, LOC103854606, LOC103864993,
LOC103836830, LOC103844476, LOC103839252, LOC103828140, LOC103871999, LOC103873084, LOC103849505, LOC103832823, LOC103843794, LOC103830561, LOC103873117, LOC103834892, LOC103840076, LOC103846494, LOC103874468, LOC103868585, LOC103849771, LOC103843066, LOC103871455, LOC103874049, LOC103844859, LOC103859528, LOC103855495, LOC103830179, LOC103834716,
LOC103832150, LOC103834591, LOC103857154, LOC103829533, LOC103858648, LOC103871989, LOC103875382, LOC103871958, LOC103850122, LOC103871969, LOC103867141, LOC103861693, LOC103857561, LOC103859510, LOC103856764, LOC103859613, LOC103848548, LOC103835412, LOC103858304, LOC103857438, LOC103865929, LOC103852365, LOC103867708, LOC103868732, LOC103872799,
LOC103849928, LOC103850718, LOC103839532, LOC103853873, LOC103863366, LOC103858254, LOC103848292, LOC103863845, LOC103829560, LOC103834956, LOC103874754, LOC103838241, LOC103857743, LOC103837267, LOC103855457, LOC103830808, LOC103841511, LOC103833105, LOC103859161, LOC103862881, LOC103855450, LOC103844673, LOC103829374, LOC103835152, LOC103872187,
LOC103859616, LOC103833999, LOC103869008, LOC103872764, LOC103843679, LOC103871521, LOC103866958, LOC103866344, LOC103846796, LOC103847048, LOC103865871, LOC103857735, LOC103829086, LOC103852866, LOC103855681, LOC103863629, LOC103857160, LOC103831177, LOC103869788, LOC103863535, LOC103854621, LOC103858580, LOC103846303, LOC103860991, LOC103849739,
LOC103837190, LOC103845903, LOC103851993, LOC103840565, LOC103862189, LOC103833335, LOC103839917, LOC103841143, LOC103864742, LOC103840074, LOC103847187, LOC103861998, LOC103840596, LOC103868738, LOC103842540, LOC103868432, LOC103835070, LOC103854972, LOC103827648, LOC103836497, LOC103843277, LOC103841160, LOC103873783, LOC103832166, LOC103845600,
LOC103842870, LOC103838805, LOC103857453, LOC103842628, LOC103865271, LOC103854515, LOC103859911, LOC103853552, LOC103872545, LOC103829579, LOC103872724, LOC103840370, LOC103837994, LOC103857894, LOC103849368, LOC103836643, LOC103828055, LOC103858914, LOC103875389, LOC103833027, LOC103830303, LOC103873281, LOC103860835, LOC103840130, LOC103845815,
LOC103840973, LOC103832881, LOC103842115, LOC103851736, LOC103855216, LOC103858457, LOC103860634, LOC103844817, LOC103863624, LOC103860739, LOC103838149, LOC103868892, LOC103871954, LOC103858876, LOC103850769, LOC103832466, LOC103856789, LOC103837951, LOC103829413, LOC103867574, LOC103858528, LOC103844985, LOC103833918, LOC103851330, LOC103870125,
LOC103867176, LOC103862770, LOC103866472, LOC103860421, LOC103856374, LOC103858610, LOC103842055, LOC103827643, LOC103851501, LOC103846322, LOC103858565, LOC103840139, LOC103851488, LOC103858349, LOC103846014, LOC103846607, LOC103870352, LOC103837690, LOC103854920, LOC103829003, LOC103861295, LOC103833120, LOC103838105, LOC103831121, LOC103866234,
LOC103865211, LOC103840403, LOC103866238, LOC103857573, LOC103846278, LOC103838660, LOC103868037, LOC103864588, LOC103842897, LOC103864123, LOC103863221, LOC103862183, LOC103861519, LOC103836613, LOC103853736, LOC103865816, LOC103843523, LOC103835715, LOC103858320, LOC103839755, LOC103829227, LOC103870100, LOC103851074, LOC103836338, LOC103872851,
LOC103849102, LOC103865761, LOC103844588, LOC103851810, LOC103863514, LOC103853869, LOC103859872, LOC103831280, LOC103846793, LOC103860990, LOC103834278, LOC103862148, LOC103872801, LOC103847660, LOC103856840, LOC103853533, LOC103871530, LOC103851094, LOC103831986, LOC103859361, LOC103834370, LOC103865462, LOC103859512, LOC103858366, LOC103834796,
LOC103835233, LOC103865846, LOC103861616, LOC103842427, LOC103862099, LOC103854104, LOC103866275, LOC103857400, LOC103864105, LOC103863766, LOC103844897, LOC103874676, LOC103832509, LOC103871561, LOC103853732, LOC103867335, LOC103848693, LOC103856403, LOC103859270, LOC103850486, LOC103829402, LOC103850186, LOC103841985, LOC103852581, LOC103871868,
LOC103847527, LOC103853053, LOC103832055, LOC103847224, LOC103861847, LOC103846509, LOC103863738, LOC103843055, LOC103833933, LOC103849510, LOC103846407, LOC103835981, LOC103850548, LOC103867636, LOC103869391, LOC103830195, LOC103837800, LOC103847694, LOC103833868, LOC103858400, LOC103831191, LOC103852766, LOC103837858, LOC103856432, LOC103865700,
LOC103872087, LOC103875236, LOC103856988, LOC103841075, LOC103856116, LOC103869051, LOC103863628, LOC103850807, LOC103858184, LOC103844949, LOC103827600, LOC103865633, LOC103875064, LOC103828451, LOC103831018, LOC103872428, LOC103834030, LOC103875134, LOC103837586, LOC103840737, LOC103836009, LOC103829504, LOC103846784, LOC103847571, LOC103867469,
LOC103867440, LOC103871801, LOC103838341, LOC103862081, LOC103830057, LOC103841110, LOC103848550, LOC103867164, LOC103847264, LOC103864565, LOC103867126, LOC103867834, LOC103845710, LOC103858469, LOC103845957, LOC103829056, LOC103859228, LOC103843946, LOC103862342, LOC103868814, LOC103827824, LOC103869874, LOC103838516, LOC103864355, LOC103835267,
LOC103869195, LOC103862857, LOC103855325, LOC103835023, LOC103875353, LOC103865810, LOC103828386, LOC103853390, LOC103865547, LOC103844030, LOC103865899, LOC103839704, LOC103829044, LOC103870683, LOC103830947, LOC103874940, LOC103854361, LOC103854243, LOC103870896, LOC103846140, LOC103848701, LOC103837913, LOC103853463, LOC103843685, LOC103863591,
LOC103854037, LOC103872918, LOC103843613, LOC103853797, LOC103869712, LOC103828430, LOC103848472, LOC103845799, LOC103828436, LOC103832751, LOC103834242, LOC103831148, LOC103837162, LOC103845480, LOC103830198, LOC103862320, LOC103855223, LOC103869445, LOC103844316, LOC103869071, LOC103844906, LOC103872645, LOC103828698, LOC103854182, LOC103841627

Regulon: LOC103830925 targets
